# Lysine biosynthesis - Streptomyces qaidamensis
KEGG pathway stsi00300
Organism: Streptomyces qaidamensis (Prokaryotes > Bacteria > Actinomycetota > Streptomyces)
Genes are placed on KEGG's reference pathway by orthology. The organism may not use every step.
Class: Metabolism > Amino acid metabolism

## Lysine biosynthesis, succinyl-DAP pathway, aspartate => lysine (module M00016, complete in this genome)
1. L-Aspartate => 4-Phospho-L-aspartate. ATP + L-Aspartate <=> ADP + 4-Phospho-L-aspartate (R00480, EC 2.7.2.4). Catalysed by aspartate kinase: A4E84_21975.
2. 4-Phospho-L-aspartate => L-Aspartate 4-semialdehyde. L-Aspartate 4-semialdehyde + Orthophosphate + NADP+ <=> 4-Phospho-L-aspartate + NADPH + H+ (R02291, EC 1.2.1.11). Catalysed by aspartate-semialdehyde dehydrogenase: A4E84_13940, A4E84_21980.
3. L-Aspartate 4-semialdehyde => (2S,4S)-4-Hydroxy-2,3,4,5-tetrahydrodipicolinate. L-Aspartate 4-semialdehyde + Pyruvate <=> (2S,4S)-4-Hydroxy-2,3,4,5-tetrahydrodipicolinate + H2O (R10147, EC 4.3.3.7). Catalysed by 4-hydroxy-tetrahydrodipicolinate synthase: A4E84_09585, A4E84_09710, A4E84_13215, A4E84_29320.
4. (2S,4S)-4-Hydroxy-2,3,4,5-tetrahydrodipicolinate => 2,3,4,5-Tetrahydrodipicolinate. 2,3,4,5-Tetrahydrodipicolinate + NAD+ + H2O <=> (2S,4S)-4-Hydroxy-2,3,4,5-tetrahydrodipicolinate + NADH + H+ (R04198, EC 1.17.1.8). Catalysed by 4-hydroxy-tetrahydrodipicolinate reductase: A4E84_29295. Alternatively: 2,3,4,5-Tetrahydrodipicolinate + NADP+ + H2O <=> (2S,4S)-4-Hydroxy-2,3,4,5-tetrahydrodipicolinate + NADPH + H+ (R04199, EC 1.17.1.8). Catalysed by 4-hydroxy-tetrahydrodipicolinate reductase: A4E84_29295.
5. 2,3,4,5-Tetrahydrodipicolinate => N-Succinyl-2-L-amino-6-oxoheptanedioate. Succinyl-CoA + 2,3,4,5-Tetrahydrodipicolinate + H2O <=> CoA + N-Succinyl-2-L-amino-6-oxoheptanedioate (R04365, EC 2.3.1.117). Catalysed by 2,3,4,5-tetrahydropyridine-2,6-dicarboxylate N-succinyltransferase: A4E84_09720.
6. N-Succinyl-2-L-amino-6-oxoheptanedioate <=> N-Succinyl-LL-2,6-diaminoheptanedioate. N-Succinyl-LL-2,6-diaminoheptanedioate + 2-Oxoglutarate <=> N-Succinyl-2-L-amino-6-oxoheptanedioate + L-Glutamate (R04475, EC 2.6.1.17). Catalysed by acetylornithine/N-succinyldiaminopimelate aminotransferase: A4E84_07830; N-succinyldiaminopimelate aminotransferase: A4E84_21775.
7. N-Succinyl-LL-2,6-diaminoheptanedioate => LL-2,6-Diaminoheptanedioate. N-Succinyl-LL-2,6-diaminoheptanedioate + H2O <=> Succinate + LL-2,6-Diaminoheptanedioate (R02734, EC 3.5.1.18). Catalysed by succinyl-diaminopimelate desuccinylase: A4E84_26360.
8. LL-2,6-Diaminoheptanedioate <=> meso-2,6-Diaminoheptanedioate (R02735, EC 5.1.1.7). Catalysed by diaminopimelate epimerase: A4E84_29580.
9. meso-2,6-Diaminoheptanedioate => L-Lysine. meso-2,6-Diaminoheptanedioate <=> L-Lysine + CO2 (R00451, EC 4.1.1.20). Catalysed by diaminopimelate decarboxylase: A4E84_07565, A4E84_16155, A4E84_27330, A4E84_30680.

## Further reactions
2-Oxoadipate <=> L-2-Aminoadipate. L-2-Aminoadipate + 2-Oxoglutarate <=> 2-Oxoadipate + L-Glutamate (R01939, EC 2.6.1.39). Catalysed by 2-aminoadipate transaminase: A4E84_23110.
N6-(L-1,3-Dicarboxypropyl)-L-lysine <=> L-Lysine. N6-(L-1,3-Dicarboxypropyl)-L-lysine + NAD+ + H2O <=> L-Lysine + 2-Oxoglutarate + NADH + H+ (R00715, EC 1.5.1.7). Catalysed by saccharopine dehydrogenase (NAD+, L-lysine forming): A4E84_34035.
meso-2,6-Diaminoheptanedioate => UDP-N-acetylmuramoyl-L-alanyl-gamma-D-glutamyl-meso-2,6-diaminopimelate. ATP + UDP-N-acetylmuramoyl-L-alanyl-D-glutamate + meso-2,6-Diaminoheptanedioate <=> ADP + Orthophosphate + UDP-N-acetylmuramoyl-L-alanyl-gamma-D-glutamyl-meso-2,6-diaminopimelate (R02788, EC 6.3.2.13). Catalysed by UDP-N-acetylmuramoyl-L-alanyl-D-glutamate--2,6-diaminopimelate ligase: A4E84_10785.
UDP-N-acetylmuramoyl-L-alanyl-gamma-D-glutamyl-meso-2,6-diaminopimelate => UDP-N-acetylmuramoyl-L-alanyl-D-glutamyl-6-carboxy-L-lysyl-D-alanyl-D-alanine. ATP + UDP-N-acetylmuramoyl-L-alanyl-gamma-D-glutamyl-meso-2,6-diaminopimelate + D-Alanyl-D-alanine <=> ADP + Orthophosphate + UDP-N-acetylmuramoyl-L-alanyl-D-glutamyl-6-carboxy-L-lysyl-D-alanyl-D-alanine (R04617, EC 6.3.2.10). Catalysed by UDP-N-acetylmuramoyl-tripeptide--D-alanyl-D-alanine ligase: A4E84_10780.
L-Homoserine <=> L-Aspartate 4-semialdehyde. L-Homoserine + NAD+ <=> L-Aspartate 4-semialdehyde + NADH + H+ (R01773, EC 1.1.1.3). Catalysed by homoserine dehydrogenase: A4E84_27335.
L-Homoserine <=> L-Aspartate 4-semialdehyde. L-Homoserine + NADP+ <=> L-Aspartate 4-semialdehyde + NADPH + H+ (R01775, EC 1.1.1.3). Catalysed by homoserine dehydrogenase: A4E84_27335.

## Modules complete in this genome
Lysine biosynthesis, succinyl-DAP pathway, aspartate => lysine (M00016)
